Glycogen biosynthesis in Metabacillus harenarius

Class: Glycan biosynthesis. Proteins placed by automatic annotation (unreviewed entries).

Member: glucose-1-phosphate adenylyltransferase (EC 2.7.7.27). Genes: glgC (A9C19_03950, A0A1L3MX72)
  alpha-D-glucose 1-phosphate + ATP + H(+) = ADP-alpha-D-glucose + diphosphate [RHEA:12120]
Member: starch synthase (EC 2.4.1.21). Genes: glgA (A9C19_03960, A0A1L3MNN3)
  [(1->4)-alpha-D-glucosyl](n) + ADP-alpha-D-glucose = [(1->4)-alpha-D-glucosyl](n+1) + ADP + H(+) [RHEA:18189]
Other members. Genes: glgB (A9C19_03945, A0A1L3MX89)
